Pathway: Monobactam biosynthesis - Microbacterium oleivorans
KEGG pathway moo00261
Organism: Microbacterium oleivorans (Prokaryotes > Bacteria > Actinomycetota > Microbacterium)
Genes are placed on KEGG's reference pathway by orthology. The organism may not use every step.
Class: Metabolism > Biosynthesis of other secondary metabolites

Monobactams are beta-lactam antibiotics containing a monocyclic beta-lactam nucleus, which is structurally different from penicillin and cephalosporin core structures with another fused ring. This diagram shows biosynthesis of nocardicin A, a naturally occurring monobactam, via the pentapeptide formed by condensation of L-4-hydroxyphenylglycine (L-pHPG), L-arginine and L-serine. Other naturally occurring monobactams are also shown but the biosynthetic pathway is not yet fully characterized. Sulfazecin and other 3-aminomonobactamic acid derivatives are derived from serine or threonine, and tabtoxinine-beta-lactam is a phytotoxin. Aztreonam, a synthetic monobactam originally isolated as SQ 26,180 from Chromobacterium violaceum, is the first clinically used monobactam.

Reactions
L-Aspartate => 4-Phospho-L-aspartate. ATP + L-Aspartate <=> ADP + 4-Phospho-L-aspartate (R00480, EC 2.7.2.4). Catalysed by aspartate kinase: ask (BWL13_00766).
Pyruvate + L-Aspartate 4-semialdehyde => (2S,4S)-4-Hydroxy-2,3,4,5-tetrahydrodipicolinate. L-Aspartate 4-semialdehyde + Pyruvate <=> (2S,4S)-4-Hydroxy-2,3,4,5-tetrahydrodipicolinate + H2O (R10147, EC 4.3.3.7). Catalysed by 4-hydroxy-tetrahydrodipicolinate synthase: dapA (BWL13_00927).
(2S,4S)-4-Hydroxy-2,3,4,5-tetrahydrodipicolinate => 2,3,4,5-Tetrahydrodipicolinate. 2,3,4,5-Tetrahydrodipicolinate + NAD+ + H2O <=> (2S,4S)-4-Hydroxy-2,3,4,5-tetrahydrodipicolinate + NADH + H+ (R04198, EC 1.17.1.8). Catalysed by 4-hydroxy-tetrahydrodipicolinate reductase: dapB (BWL13_00918).
(2S,4S)-4-Hydroxy-2,3,4,5-tetrahydrodipicolinate => 2,3,4,5-Tetrahydrodipicolinate. 2,3,4,5-Tetrahydrodipicolinate + NADP+ + H2O <=> (2S,4S)-4-Hydroxy-2,3,4,5-tetrahydrodipicolinate + NADPH + H+ (R04199, EC 1.17.1.8). Catalysed by 4-hydroxy-tetrahydrodipicolinate reductase: dapB.

Other genes on the map
asd (BWL13_00769): Aspartate-semialdehyde dehydrogenase [K00133; EC 1.2.1.11]
